Lipoprotein biosynthesis (signal peptide cleavage) in Desulfosporosinus fructosivorans

Class: Protein modification. Proteins placed by automatic annotation (unreviewed entries).

Other members. Genes: lspA (E4K67_03660, A0A4Z0RDK0)
